# Starch and sucrose metabolism - Cellulophaga baltica NN016038
KEGG pathway cbal00500
Organism: Cellulophaga baltica NN016038 (Prokaryotes > Bacteria > Bacteroidota > Cellulophaga)
Derived from the reference map by orthology, which does not show that the pathway is active here.
Class: Metabolism > Carbohydrate metabolism

Reactions
* ADP-glucose => Amylose. ADP-glucose + Amylose <=> ADP + Amylose (R02421, EC 2.4.1.21). Catalysed by starch synthase: M667_03610, M667_00895.
* Amylose <=> Starch (R02110, EC 2.4.1.18). Catalysed by 1,4-alpha-glucan branching enzyme: M667_14550, M667_11315.
* D-Glucose 1-phosphate <=> D-Glucose 6-phosphate (R08639, EC 5.4.2.2). Catalysed by phosphoglucomutase: M667_18220.
* alpha,alpha-Trehalose => D-Glucose. alpha,alpha-Trehalose + H2O <=> 2 D-Glucose (R00010, EC 3.2.1.28). Catalysed by alpha,alpha-trehalase: M667_06910.
* beta-D-Glucose 1-phosphate <=> D-Glucose 6-phosphate (R11310, EC 5.4.2.6). Catalysed by beta-phosphoglucomutase: M667_02760.
* D-Glucose 6-phosphate <=> D-Fructose 6-phosphate (R00771, EC 5.3.1.9). Catalysed by glucose-6-phosphate isomerase: pgi (M667_03760).
* UDP-glucose + D-Glucose 6-phosphate => alpha,alpha'-Trehalose 6-phosphate. UDP-glucose + alpha-D-Glucose 6-phosphate <=> UDP + alpha,alpha'-Trehalose 6-phosphate (R02737, EC 2.4.1.15). Catalysed by trehalose 6-phosphate synthase/phosphatase: M667_18300.
* alpha,alpha'-Trehalose 6-phosphate => alpha,alpha-Trehalose. alpha,alpha'-Trehalose 6-phosphate + H2O <=> alpha,alpha-Trehalose + Orthophosphate (R02778, EC 3.1.3.12). Catalysed by trehalose 6-phosphate synthase/phosphatase: M667_18300.
* Cellobiose => D-Glucose. Cellobiose + H2O <=> 2 D-Glucose (R00306, EC 3.2.1.21). Catalysed by beta-glucosidase: M667_09880, M667_00220, M667_00010, M667_06400; beta-glucosidase: M667_01850.
* Cellulose => Cellodextrin. Cellulose + H2O <=> Cellulose + Cellodextrin (R11307, EC 3.2.1.4). Catalysed by endoglucanase: M667_10975.
* Cellodextrin => Cellobiose + D-Glucose. Cellodextrin + (n-2) H2O <=> (n-2) D-Glucose + Cellobiose (R02887, EC 3.2.1.21). Catalysed by beta-glucosidase: M667_09880, M667_00220, M667_00010, M667_06400; beta-glucosidase: M667_01850.
* Cellodextrin <=> Cellobiose (R11308, EC 3.2.1.4). Catalysed by endoglucanase: M667_10975.
* Starch <=> Dextrin + Maltose (R02112, EC 3.2.1.1). Catalysed by alpha-amylase: M667_17995.
* Maltose => D-Glucose. Maltose + H2O <=> 2 D-Glucose (R00028, EC 3.2.1.20). Catalysed by alpha-glucosidase: M667_11320.
* Maltose => D-Glucose + beta-D-Glucose 1-phosphate. Maltose + Orthophosphate <=> D-Glucose + beta-D-Glucose 1-phosphate (R01555, EC 2.4.1.8). Catalysed by maltose phosphorylase: M667_02755.
* Maltodextrin => Maltose. Maltodextrin + H2O <=> Maltose (R11262, EC 3.2.1.1). Catalysed by alpha-amylase: M667_17995.
* Sucrose => D-Glucose + D-Fructose. Sucrose + H2O <=> D-Fructose + D-Glucose (R00801, EC 3.2.1.20). Catalysed by alpha-glucosidase: M667_11320.
* D-Fructose => D-Fructose 6-phosphate. ATP + D-Fructose <=> ADP + D-Fructose 6-phosphate (R00760, EC 2.7.1.4). Catalysed by fructokinase: M667_10675, M667_10190.
* Sucrose <=> D-Fructose + D-Glucose 1-phosphate. Sucrose + Orthophosphate <=> D-Fructose + D-Glucose 1-phosphate (R00803, EC 2.4.1.7). Catalysed by sucrose phosphorylase: M667_10680.
* beta-D-Glucoside => D-Glucose. beta-D-Glucoside + H2O <=> D-Glucose + ROH (R03527, EC 3.2.1.21). Catalysed by beta-glucosidase: M667_09880, M667_00220, M667_00010, M667_06400; beta-glucosidase: M667_01850.
